One subsystem of EMBL GEMs Enterococcus thailandicus F0711D 46, a genome-scale metabolic model of Enterococcus thailandicus F0711D 46: 6 reactions and 3 genes.
The model file names no subsystems; reactions are grouped by the subsystem or pathway that their identifiers have in BiGG, VMH, KEGG or MetaCyc, so a group may be only a fragment of its pathway.

- H2O + 4-Imidazolone-5-propanoate → N-Formimidoyl-L-glutamate in the cytosol. Imidazolonepropionase (EC 3.5.2, 3.5.2.7), encoded by hutI [WP_067484331_1].
- H2O + N-Formimidoyl-L-glutamate → L-Glutamate + Formamide in the cytosol. Formimidoylglutamase (EC 3.5.3.8), no gene assigned.
- Reduced thioredoxin + L methionine R oxide → H2O + L-Methionine + Oxidized thioredoxin in the cytosol. L methionine R oxide reductase  trdrd, encoded by msrB [WP_067483430_1].
- Hydrogen peroxide + L-Methionine → H2O + L methionine R oxide in the cytosol. L methionine R oxide  H2O2, encoded by msrB [WP_067483430_1].
- Hydrogen peroxide + L-Methionine → H2O + L Methionine S oxide in the cytosol. L methionine S oxide reductase  H2O2, encoded by WP_067484478.1.
- Reduced thioredoxin + L Methionine S oxide → H2O + L-Methionine + Oxidized thioredoxin in the cytosol. L methionine S oxide reductase  trdrd (EC 1.8.4.13, 1.8.4.14), encoded by WP_067484478.1.

Genes: hutI, msrB, WP_067484478.1

Subsystem: Amino acids and related molecules